# Pertussis - Paraburkholderia graminis
KEGG pathway pgp05133
Organism: Paraburkholderia graminis (Prokaryotes > Bacteria > Betaproteobacteria > Paraburkholderia)
Projected from a reference pathway through KEGG orthologs, so not all of it need apply to this organism.
Class: Human Diseases > Infectious disease: bacterial

Interactions and regulation (reference wiring, genes placed by orthology):
Key: -> activation, -| inhibition, => induced expression, =| repressed expression, --- binding, -+- dissociation, ..> indirect effect, -/- lost interaction, ... state change.
Magnesium sulfate is linked to CUJ91_02090 [evgS] (relation type not given)
Nicotinate is linked to CUJ91_02090 [evgS] (relation type not given)
CUJ91_04205 [fimA]/CUJ91_04210 [fimA]/CUJ91_04225 [fimA] is linked to Heparin (relation type not given)
CUJ91_01250 [fhaB] is linked to Glycolipid (relation type not given)

Genes:
CUJ91_04205: type 1 fimbrial protein [K07345]
CUJ91_04210: type 1 fimbrial protein [K07345]
CUJ91_04225: type 1 fimbrial protein [K07345]
CUJ91_04215: fimbrial biogenesis outer membrane usher protein [K07347]
CUJ91_02090: histidine kinase [K07679; EC 2.7.13.3]
CUJ91_29145: hemolysin D [K11003]
CUJ91_29135: peptidase C39 [K11004]
CUJ91_01250: hypothetical protein [K15125]
